Chloroalkane and chloroalkene degradation - Streptomyces paludis
KEGG pathway spad00625
Organism: Streptomyces paludis (Prokaryotes > Bacteria > Actinomycetota > Streptomyces)
Projected from a reference pathway through KEGG orthologs, so not all of it need apply to this organism.
Only part of this genome's gene assignments is listed here.
Class: Metabolism > Xenobiotics biodegradation and metabolism

[Reactions]
  Formaldehyde => Formate. Formaldehyde + NAD+ + H2O <=> Formate + NADH + H+ (R00604, EC 1.2.1.46). Catalysed by glutathione-independent formaldehyde dehydrogenase: fdhA (DVK44_05775).
  Chloroacetaldehyde => Chloroacetic acid. Chloroacetaldehyde + NAD+ + H2O <=> Chloroacetic acid + NADH + H+ (R05286, EC 1.2.1.3). Catalysed by aldehyde dehydrogenase (NAD+): DVK44_13440, DVK44_22240.
  Chloroacetic acid => Glycolate. Chloroacetic acid + H2O <=> Glycolate + Hydrochloric acid (R05287, EC 3.8.1.3). Catalysed by haloacetate dehalogenase: DVK44_18325.
  trans-3-Chloro-2-propene-1-ol => trans-3-Chloroallyl aldehyde. trans-3-Chloro-2-propene-1-ol + NAD+ <=> trans-3-Chloroallyl aldehyde + NADH + H+ (R05233, EC 1.1.1.1). Catalysed by S-(hydroxymethyl)glutathione dehydrogenase / alcohol dehydrogenase: DVK44_31225; alcohol dehydrogenase, propanol-preferring: DVK44_31365.
  trans-3-Chloroallyl aldehyde => trans-3-Chloroacrylic acid. trans-3-Chloroallyl aldehyde + H2O <=> trans-3-Chloroacrylic acid + 2 H+ (R05237, EC 1.2.1.3). Catalysed by aldehyde dehydrogenase (NAD+): DVK44_13440, DVK44_22240.
  cis-3-Chloro-2-propene-1-ol => cis-3-Chloroallyl aldehyde. cis-3-Chloro-2-propene-1-ol + NAD+ <=> cis-3-Chloroallyl aldehyde + NADH + H+ (R05234, EC 1.1.1.1). Catalysed by S-(hydroxymethyl)glutathione dehydrogenase / alcohol dehydrogenase: DVK44_31225; alcohol dehydrogenase, propanol-preferring: DVK44_31365.
  cis-3-Chloroallyl aldehyde => cis-3-Chloroacrylic acid. cis-3-Chloroallyl aldehyde + H2O <=> cis-3-Chloroacrylic acid + 2 H+ (R05238, EC 1.2.1.3). Catalysed by aldehyde dehydrogenase (NAD+): DVK44_13440, DVK44_22240.
